Propanoate metabolism in Methanoregula formicica SMSP
Subsystem of KBase model GCF_000327485.1, a genome-scale metabolic model of Methanoregula formicica SMSP. It holds 3 reactions and 1 gene.
The model file names no subsystems; reactions are grouped by the subsystem or pathway that their identifiers have in BiGG, VMH, KEGG or MetaCyc, so a group may be only a fragment of its pathway.

1. ATP:propanoate adenylyltransferase, EC 6.2.1.1, 6.2.1.17
   PPi + Propionyladenylate → ATP + Propionate  (cytosol)
   Genes: acs and acs
   KEGG R01354

2. Propanoate:CoA ligase (ADP-forming), EC 6.2.1.13
   ATP + CoA + Propionate ⇌ ADP + Phosphate + Propionyl-CoA  (cytosol)
   Genes: acs and acs
   KEGG R00920

3. Propionyladenylate:CoA propionyltransferase, EC 6.2.1.1, 6.2.1.17
   CoA + Propionyladenylate → AMP + H+ + Propionyl-CoA  (cytosol)
   Genes: acs and acs
   KEGG R00926